1,6-anhydro-N-acetylmuramate degradation in Cupriavidus taiwanensis LMG 19424

Class: Amino-sugar metabolism. Proteins placed by automatic annotation (unreviewed entries).

Member: anhydro-N-acetylmuramic acid kinase (EC 2.7.1.170). Genes: anmK (RALTA_A0444, B2AH63)
  1,6-anhydro-N-acetyl-beta-muramate + ATP + H2O = N-acetyl-D-muramate 6-phosphate + ADP + H(+) [RHEA:24952]
